Type IV secretion system in Infirmifilum uzonense 1807-2

Genome GCF_000993805.1 (Crenarchaeota); 2 of 18 orthologous groups present.

- VirB4, Type IV secretion system ATPase VirB4 (COG3451): MA03_RS06145 (WP_052884419.1, 347 aa)
- VirB11, Type IV secretion system ATPase VirB11/Archaellum biosynthesis ATPase ArlI/FlaI (COG0630): MA03_RS03800 (WP_052884005.1, 503 aa), MA03_RS06180 (WP_052884426.1, 383 aa), MA03_RS06670 (WP_052884515.1, 661 aa), MA03_RS07215 (WP_052884605.1, 433 aa)
Not found in this genome: VirB1 (COG6031), VirB2 (COG3838), VirB3 (COG3702), VirB5 (COG6032), VirB6 (COG3704), VirB7 (COG6033), VirB8 (COG3736), VirB9 (COG3504), VirB10 (COG2948), VirD2 (COG3843), VirD4 (COG3505), VirJ (COG3946), TraF (COG4959), TrbD (COG5268), TrbF (COG3701), TrbL (COG3846)
